Peptidoglycan biosynthesis in Cyclobacterium lianum

Class: Cell wall biogenesis. Proteins placed by automatic annotation (unreviewed entries).

Member: D-alanine--D-alanine ligase (EC 6.3.2.4). Genes: ddl (SAMN04488057_101175, A0A1M7I463)
  2 D-alanine + ATP = D-alanyl-D-alanine + ADP + phosphate + H(+) [RHEA:11224]
Member: UDP-N-acetylmuramate dehydrogenase (EC 1.3.1.98). Genes: murB (SAMN04488057_11524, A0A1M7Q808)
  UDP-N-acetyl-alpha-D-muramate + NADP(+) = UDP-N-acetyl-3-O-(1-carboxyvinyl)-alpha-D-glucosamine + NADPH + H(+) [RHEA:12248]
Member: glutamate racemase (EC 5.1.1.3). Genes: murI (SAMN04488057_11567, A0A1M7Q8V2)
  L-glutamate = D-glutamate [RHEA:12813]
Member: UDP-N-acetylmuramoyl-L-alanine--D-glutamate ligase (EC 6.3.2.9). Genes: murD (SAMN04488057_11744, A0A1M7QEZ0)
  UDP-N-acetyl-alpha-D-muramoyl-L-alanine + D-glutamate + ATP = UDP-N-acetyl-alpha-D-muramoyl-L-alanyl-D-glutamate + ADP + phosphate + H(+) [RHEA:16429]
Member: UDP-N-acetylglucosamine 1-carboxyvinyltransferase (EC 2.5.1.7). Genes: murA (SAMN04488057_10945, A0A1M7PJ45)
  phosphoenolpyruvate + UDP-N-acetyl-alpha-D-glucosamine = UDP-N-acetyl-3-O-(1-carboxyvinyl)-alpha-D-glucosamine + phosphate [RHEA:18681]
Member: UDP-N-acetylmuramate--L-alanine ligase (EC 6.3.2.8). Genes: murC (SAMN04488057_11747, A0A1M7QER2)
  UDP-N-acetyl-alpha-D-muramate + L-alanine + ATP = UDP-N-acetyl-alpha-D-muramoyl-L-alanine + ADP + phosphate + H(+) [RHEA:23372]
Member: UDP-N-acetylmuramoyl-L-alanyl-D-glutamate--2,6-diaminopimelate ligase (EC 6.3.2.13). Genes: murE (SAMN04488057_11742, A0A1M7QET9)
  UDP-N-acetyl-alpha-D-muramoyl-L-alanyl-D-glutamate + meso-2,6-diaminopimelate + ATP = UDP-N-acetyl-alpha-D-muramoyl-L-alanyl-gamma-D-glutamyl-meso-2,6-diaminopimelate + ADP + phosphate + H(+) [RHEA:23676]
Member: peptidoglycan glycosyltransferase (EC 2.4.99.28). Genes: mtgA (SAMN04488057_10195, A0A1M7HWY3)
  [GlcNAc-(1->4)-Mur2Ac(oyl-L-Ala-gamma-D-Glu-L-Lys-D-Ala-D-Ala)](n)-di-trans,octa-cis-undecaprenyl diphosphate + beta-D-GlcNAc-(1->4)-Mur2Ac(oyl-L-Ala-gamma-D-Glu-L-Lys-D-Ala-D-Ala)-di-trans,octa-cis-undecaprenyl diphosphate = [GlcNAc-(1->4)-Mur2Ac(oyl-L-Ala-gamma-D-Glu-L-Lys-D-Ala-D-Ala)](n+1)-di-trans,octa-cis-undecaprenyl diphosphate + di-trans,octa-cis-undecaprenyl diphosphate + H(+) [RHEA:23708]
Member: UDP-N-acetylmuramoyl-tripeptide--D-alanyl-D-alanine ligase (EC 6.3.2.10). Genes: murF (SAMN04488057_10239, A0A1M7JJC0)
  D-alanyl-D-alanine + UDP-N-acetyl-alpha-D-muramoyl-L-alanyl-gamma-D-glutamyl-meso-2,6-diaminopimelate + ATP = UDP-N-acetyl-alpha-D-muramoyl-L-alanyl-gamma-D-glutamyl-meso-2,6-diaminopimeloyl-D-alanyl-D-alanine + ADP + phosphate + H(+) [RHEA:28374]
Member: phospho-N-acetylmuramoyl-pentapeptide-transferase (EC 2.7.8.13). Genes: mraY (SAMN04488057_11743, A0A1M7QFQ3)
  UDP-N-acetyl-alpha-D-muramoyl-L-alanyl-gamma-D-glutamyl-meso-2,6-diaminopimeloyl-D-alanyl-D-alanine + di-trans,octa-cis-undecaprenyl phosphate = di-trans,octa-cis-undecaprenyl diphospho-N-acetyl-alpha-D-muramoyl-L-alanyl-D-glutamyl-meso-2,6-diaminopimeloyl-D-alanyl-D-alanine + UMP [RHEA:28386]
Member: undecaprenyldiphospho-muramoylpentapeptide beta-N-acetylglucosaminyltransferase (EC 2.4.1.227). Genes: murG (SAMN04488057_11746, A0A1M7QEV2)
  di-trans,octa-cis-undecaprenyl diphospho-N-acetyl-alpha-D-muramoyl-L-alanyl-D-glutamyl-meso-2,6-diaminopimeloyl-D-alanyl-D-alanine + UDP-N-acetyl-alpha-D-glucosamine = di-trans,octa-cis-undecaprenyl diphospho-[N-acetyl-alpha-D-glucosaminyl-(1->4)]-N-acetyl-alpha-D-muramoyl-L-alanyl-D-glutamyl-meso-2,6-diaminopimeloyl-D-alanyl-D-alanine + UDP + H(+) [RHEA:31227]
Other members. Genes: SAMN04488057_11693 (A0A1M7QD30)
